L-phenylalanine degradation in Streptomyces griseofuscus

Class: Amino-acid degradation. Proteins placed by automatic annotation (unreviewed entries).

Sub-pathway: acetoacetate and fumarate from L-phenylalanine
Step 4 of 6: homogentisate 1,2-dioxygenase (EC 1.13.11.5). Genes: hmgA (CQW44_17555, A0A3R8RCR0)
  homogentisate + O2 = 4-maleylacetoacetate + H(+) [RHEA:15449]

Not placed at a step:
Other members. Genes: fahA (CQW44_36455, A0A3R8Q4Q0)
